Organism: Petunia axillaris
Source: MapMan bin assignment (PLAZA 5.0)

Genes assigned to this bin (1):
- Peaxi162Scf00072g00510

MapMan bin: Nucleotide metabolism > pyrimidines > de novo biosynthesis > carbamoyl phosphate synthetase heterodimer > large subunit
Identifier: 6.2.1.1.1
Parent bin: Nucleotide metabolism > pyrimidines > de novo biosynthesis > carbamoyl phosphate synthetase heterodimer
